A KEGG organism pathway
Organism: Nonlabens ponticola (Prokaryotes > Bacteria > Bacteroidota > Nonlabens)
The steps and any description are KEGG's general ones. This genome's genes are matched to them by orthology.
Only part of this genome's gene assignments is listed here.

Reactions
UDP-glucose <=> UDP-glucuronate. UDP-glucose + H2O + 2 NAD+ <=> UDP-glucuronate + 2 NADH + 2 H+ (R00286, EC 1.1.1.22). Catalysed by UDPglucose 6-dehydrogenase: EJ995_10840.
D-Glucuronate <=> L-Gulonate. L-Gulonate + NADP+ <=> D-Glucuronate + NADPH + H+ (R01481, EC 1.1.1.2). Catalysed by alcohol dehydrogenase (NADP+): EJ995_05885.

The pathway described above: Pentose and glucuronate interconversions - Nonlabens ponticola
KEGG pathway noj00040
Class: Metabolism > Carbohydrate metabolism
